Organism: Sulfurihydrogenibium yellowstonense SS-5. Proteins placed by automatic annotation (unreviewed entries).

Sub-pathway: IMP from hypoxanthine
Step 1 of 1: hypoxanthine phosphoribosyltransferase (EC 2.4.2.8). Genes: hpt (SULYE_0920, C4FK20)
  GMP + diphosphate = guanine + 5-phospho-alpha-D-ribose 1-diphosphate [RHEA:25424]
  IMP + diphosphate = hypoxanthine + 5-phospho-alpha-D-ribose 1-diphosphate [RHEA:17973]

Pathway: IMP biosynthesis via salvage pathway (purine metabolism) in Sulfurihydrogenibium yellowstonense SS-5.
